One subsystem of KBase model GCF_000725365.1, a genome-scale metabolic model of Terribacillus saccharophilus: 12 reactions and 14 genes.
The model file names no subsystems; reactions are grouped by the subsystem or pathway that their identifiers have in BiGG, VMH, KEGG or MetaCyc, so a group may be only a fragment of its pathway.

1. N-Acetyl-D-glucosamine-6-phosphate amidohydrolase, EC 3.5.1.25
   H2O + N-Acetyl-D-glucosamine 6-phosphate ⇌ Acetate + D-Glucosamine phosphate  (cytosol)
   Genes: nagA [GZ22_RS15715]

2. D-glucosamine-6-phosphate aminohydrolase (ketol isomerizing), EC 3.5.99.6
   H2O + D-Glucosamine phosphate → NH3 + D-fructose-6-phosphate  (cytosol)
   Genes: nagB [GZ22_RS15720]

3. D-Glucosamine 1-phosphate 1,6-phosphomutase, EC 5.4.2.10
   D-Glucosamine1-phosphate ⇌ D-Glucosamine phosphate  (cytosol)
   Genes: glmM [GZ22_RS00180]

4. N-Acetyl-D-glucosamine 6-phosphate 2-epimerase, EC 5.1.3.9
   N-Acetyl-D-glucosamine 6-phosphate ⇌ N-Acetylmannosamine 6-phosphate  (cytosol)
   Genes: GZ22_RS03070

5. UDP-N-acetylmuramate:NADP+ oxidoreductase, EC 1.1.1.158, 1.3.1.98
   NADP + UDP-MurNAc ⇌ NADPH + H+ + UDP-N-acetylglucosamine enolpyruvate  (cytosol)
   Genes: murB [GZ22_RS16340]

6. Phosphoenolpyruvate:UDP-N-acetyl-D-glucosamine 1-carboxyvinyl-transferase, EC 2.5.1.7
   UDP-N-acetylglucosamine + Phosphoenolpyruvate ⇌ Phosphate + UDP-N-acetylglucosamine enolpyruvate  (cytosol)
   Genes: murA [GZ22_RS04270] and murA [GZ22_RS14775] and GZ22_RS14630

7. chitobiose N-acetylglucosaminohydrolase, EC 3.2.1.52
   H2O + Chitobiose → 2 N-Acetyl-D-glucosamine  (cytosol)
   Genes: GZ22_RS07640

8. Acetyl-CoA:D-glucosamine-1-phosphate N-acetyltransferase, EC 2.3.1.157
   Acetyl-CoA + D-Glucosamine1-phosphate → CoA + H+ + N-Acetyl-D-glucosamine1-phosphate  (cytosol)
   Genes: glmU [GZ22_RS10985]

9. UTP:N-acetyl-alpha-D-glucosamine-1-phosphate uridylyltransferase, EC 2.7.7.23
   UTP + N-Acetyl-D-glucosamine1-phosphate ⇌ PPi + UDP-N-acetylglucosamine  (cytosol)
   Genes: glmU [GZ22_RS10985]

10. UDP-N-acetyl-D-glucosamine 2-epimerase, EC 3.2.1.183, 5.1.3.14
   H2O + UDP-N-acetylglucosamine → UDP + N-Acetyl-D-mannosamine  (cytosol)
   Genes: wecB [GZ22_RS13470] and wecB [GZ22_RS14710]

11. UDP-N-acetyl-D-glucosamine 4-epimerase, EC 5.1.3.2, 5.1.3.7
   UDP-N-acetylglucosamine ⇌ UDP-N-acetyl-D-galactosamine  (cytosol)
   Genes: GZ22_RS14290 and galE [GZ22_RS15065] and GZ22_RS13485 and GZ22_RS13495

12. UDP-N-acetyl-D-glucosamine 2-epimerase, EC 5.1.3.14
   UDP-N-acetylglucosamine ⇌ UDP-N-acetyl-D-mannosamine  (cytosol)
   Genes: wecB [GZ22_RS13470] and wecB [GZ22_RS14710]

Subsystem: Amino sugar and nucleotide sugar metabolism